Pathway: Folate transport and metabolism - Rothia amarae
KEGG pathway rama04981
Organism: Rothia amarae (Prokaryotes > Bacteria > Actinomycetota > Rothia)
Projected from a reference pathway through KEGG orthologs, so not all of it need apply to this organism.
Only part of this genome's gene assignments is listed here.
Class: Organismal Systems > Digestive system

Genes
IDM48_09120: glycine hydroxymethyltransferase [K00600; EC 2.1.2.1]
